A KEGG organism pathway
Organism: Emticicia sp. 21SJ11W-3 (Prokaryotes > Bacteria > Bacteroidota > Emticicia)
Projected from a reference pathway through KEGG orthologs, so not all of it need apply to this organism.

Reaction sequence 1 (genes listed for only part of it):
1. UDP-N-acetyl-alpha-D-glucosamine => UDP-3-O-(3-hydroxytetradecanoyl)-N-acetylglucosamine. (3R)-3-Hydroxytetradecanoyl-[acyl-carrier protein] + UDP-N-acetyl-alpha-D-glucosamine <=> Acyl-carrier protein + UDP-3-O-(3-hydroxytetradecanoyl)-N-acetylglucosamine (R04567, EC 2.3.1.129). Catalysed by UDP-N-acetylglucosamine acyltransferase: lpxA (MB380_04830).
2. UDP-3-O-(3-hydroxytetradecanoyl)-N-acetylglucosamine => UDP-3-O-(3-hydroxytetradecanoyl)-D-glucosamine. UDP-3-O-(3-hydroxytetradecanoyl)-N-acetylglucosamine + H2O <=> UDP-3-O-(3-hydroxytetradecanoyl)-D-glucosamine + Acetate (R04587, EC 3.5.1.108). Catalysed by UDP-3-O-[3-hydroxymyristoyl] N-acetylglucosamine deacetylase / 3-hydroxyacyl-[acyl-carrier-protein] dehydratase: MB380_04835.
3. UDP-3-O-(3-hydroxytetradecanoyl)-D-glucosamine => UDP-2,3-bis(3-hydroxytetradecanoyl)glucosamine. UDP-3-O-(3-hydroxytetradecanoyl)-D-glucosamine + (3R)-3-Hydroxytetradecanoyl-[acyl-carrier protein] <=> UDP-2,3-bis(3-hydroxytetradecanoyl)glucosamine + Acyl-carrier protein (R04550, EC 2.3.1.191). Catalysed by UDP-3-O-[3-hydroxymyristoyl] glucosamine N-acyltransferase: lpxD (MB380_04840).
4. UDP-2,3-bis(3-hydroxytetradecanoyl)glucosamine => Lipid X. UDP-2,3-bis(3-hydroxytetradecanoyl)glucosamine + H2O <=> UMP + Lipid X (R04549, EC 3.6.1.54). Catalysed by UDP-2,3-diacylglucosamine hydrolase: MB380_15495.
5. UDP-2,3-bis(3-hydroxytetradecanoyl)glucosamine + Lipid X => Lipid A disaccharide. UDP-2,3-bis(3-hydroxytetradecanoyl)glucosamine + Lipid X <=> UDP + Lipid A disaccharide (R04606, EC 2.4.1.182). Catalysed by lipid-A-disaccharide synthase: lpxB (MB380_10315).
6. Lipid A disaccharide => 2,3,2'3'-Tetrakis(3-hydroxytetradecanoyl)-D-glucosaminyl-1,6-beta-D-glucosamine 1,4'-bisphosphate. ATP + Lipid A disaccharide <=> ADP + 2,3,2'3'-Tetrakis(3-hydroxytetradecanoyl)-D-glucosaminyl-1,6-beta-D-glucosamine 1,4'-bisphosphate (R04657, EC 2.7.1.130). Catalysed by tetraacyldisaccharide 4'-kinase: lpxK (MB380_04810).
7. 2,3,2'3'-Tetrakis(3-hydroxytetradecanoyl)-D-glucosaminyl-1,6-beta-D-glucosamine 1,4'-bisphosphate => 3-Deoxy-D-manno-octulosonyl-lipid IV(A). 2,3,2'3'-Tetrakis(3-hydroxytetradecanoyl)-D-glucosaminyl-1,6-beta-D-glucosamine 1,4'-bisphosphate + CMP-3-deoxy-D-manno-octulosonate <=> 3-Deoxy-D-manno-octulosonyl-lipid IV(A) + CMP (R04658, EC 2.4.99.12). Catalysed by 3-deoxy-D-manno-octulosonic-acid transferase: MB380_19880.
8. 3-Deoxy-D-manno-octulosonyl-lipid IV(A) => KDO2-lipid IVA. 3-Deoxy-D-manno-octulosonyl-lipid IV(A) + CMP-3-deoxy-D-manno-octulosonate <=> KDO2-lipid IVA + CMP (R05074, EC 2.4.99.13). Catalysed by 3-deoxy-D-manno-octulosonic-acid transferase: MB380_19880.
9. KDO2-lipid IVA => Lauroyl-KDO2-lipid IV(A). Dodecanoyl-[acyl-carrier protein] + KDO2-lipid IVA <=> Lauroyl-KDO2-lipid IV(A) + Acyl-carrier protein (R05146, EC 2.3.1.241). Catalysed by Kdo2-lipid IVA lauroyltransferase/acyltransferase: MB380_11025.
10. Lauroyl-KDO2-lipid IV(A) => KDO2-lipid A. Reaction R05075. No gene is listed for this step.

Further reactions:
* Octadecanoyl-[acyl-carrier protein] + H. pylori KDO2-lipid IVA <=> Stearoyl-KDO2-lipid IVA + Acyl-carrier protein (R12193, EC 2.3.1.-). Catalysed by Kdo2-lipid IVA lauroyltransferase/acyltransferase: MB380_11025.
* 3-Deoxy-D-manno-octulosonyl-lipid IV(A) + CMP-3-deoxy-D-manno-octulosonate <=> Di[3-deoxy-D-manno-octulosonyl]-lipid IV(A) + CMP (R06285, EC 2.4.99.13). Catalysed by 3-deoxy-D-manno-octulosonic-acid transferase: MB380_19880.

This pathway is Lipopolysaccharide biosynthesis - Emticicia sp. 21SJ11W-3.
KEGG pathway emz00540
Class: Metabolism > Glycan biosynthesis and metabolism
